Oxidative phosphorylation in Phyllobacterium pellucidum

Class: Energy metabolism. Proteins placed by automatic annotation (unreviewed entries).

Member: cytochrome-c oxidase (EC 7.1.1.9). Genes: ctaD (HQ945_03545, A0A849VNH2), ctaD (HQ945_08850, A0A849VTK2), ctaD (HQ945_19925, A0A849W085)
  4 Fe(II)-[cytochrome c] + O2 + 8 H(+)(in) = 4 Fe(III)-[cytochrome c] + 2 H2O + 4 H(+)(out) [RHEA:11436]
